Organism: Mus musculus
Source: Rat Genome Database disease ontology annotations
Evidence codes: ISO sequence orthology

Genes annotated directly (9):
- Adgrg1 (adhesion G protein-coupled receptor G1): ISO from ClinVar
- Col11a1 (collagen, type XI, alpha 1): ISO from ClinVar PMID:25741868
- Mtor (mechanistic target of rapamycin kinase): ISO from ClinVar PMID:25741868
- Nipbl (NIPBL cohesin loading factor): ISO from ClinVar PMID:15146185
- Pafah1b1 (platelet-activating factor acetylhydrolase, isoform 1b, subunit 1): ISO from ClinVar PMID:10441340
- Pdcd10 (programmed cell death 10): ISO from ClinVar PMID:24689081
- Rbpj (recombination signal binding protein for immunoglobulin kappa J region): ISO from ClinVar
- Tbl1xr1 (Tbl1x/y related 1): ISO from ClinVar PMID:35101336
- Tubb2b (tubulin, beta 2B class IIB): ISO from ClinVar PMID:22591407

Disease: Choristoma
A mass of histologically normal tissue present in an abnormal location.
Identifier: DOID:9000660
Synonyms: Aberrant Tissue; Aberrant Tissues; Choristomas; Ectopic Tissue; Ectopic Tissues; Heterotopic Tissue
Parent terms: is a Anatomical Pathological Conditions
